UDP-N-acetyl-alpha-D-glucosamine biosynthesis in Lodderomyces parapsilosis CDC317

Class: Nucleotide-sugar biosynthesis. Proteins placed by automatic annotation (unreviewed entries).

Sub-pathway: N-acetyl-alpha-D-glucosamine 1-phosphate from alpha-D-glucosamine 6-phosphate (route I)
Step 1 of 2: glucosamine-phosphate N-acetyltransferase (EC 2.3.1.4). Genes: CPAR2_211290 (G8BDY8)
  D-glucosamine 6-phosphate + acetyl-CoA = N-acetyl-D-glucosamine 6-phosphate + CoA + H(+) [RHEA:10292]
Step 2 of 2: phosphoacetylglucosamine mutase (EC 5.4.2.3). Genes: CPAR2_201630 (G8BF87)
  N-acetyl-alpha-D-glucosamine 1-phosphate = N-acetyl-D-glucosamine 6-phosphate [RHEA:23804]

Sub-pathway: alpha-D-glucosamine 6-phosphate from D-fructose 6-phosphate
Step 1 of 1: glutamine--fructose-6-phosphate transaminase (isomerizing) (EC 2.6.1.16). Genes: CPAR2_405140 (G8BJ95)
  D-fructose 6-phosphate + L-glutamine = D-glucosamine 6-phosphate + L-glutamate [RHEA:13237]
